Fatty acid synthesis in Paeniglutamicibacter antarcticus W2
Subsystem of EMBL GEMs Paeniglutamicibacter antarcticus W2, a genome-scale metabolic model of Paeniglutamicibacter antarcticus W2. It holds 3 reactions and 2 genes.
The model file names no subsystems; reactions are grouped by the subsystem or pathway that their identifiers have in BiGG, VMH, KEGG or MetaCyc, so a group may be only a fragment of its pathway.

1. B-ketoacyl synthetase (octadecanoate), EC 2.3.1.41
   Acetyl-CoA + 23 H+ + 8 Malonyl-CoA + 16 NADPH -> 8 CO2 + 9 CoA + 7 H2O + 16 NADP+ + Octadecanoate (n-C18:0)  (cytosol)
   Genes: WP_068733193.1 and WP_084382212.1

2. B-ketoacyl synthetase (n-C18:1)
   Acetyl-CoA + 22 H+ + 8 Malonyl-CoA + 15 NADPH -> 8 CO2 + 9 CoA + 7 H2O + 15 NADP+ + Octadecenoate (n-C18:1)  (cytosol)
   Genes: WP_068733193.1 and WP_084382212.1

3. B-ketoacyl synthetase (n-C16:1)
   Acetyl-CoA + 19 H+ + 7 Malonyl-CoA + 13 NADPH -> 7 CO2 + 8 CoA + 6 H2O + Hexadecenoate (n-C16:1) + 13 NADP+  (cytosol)
   Genes: WP_068733193.1 and WP_084382212.1

Genes: WP_068733193.1, WP_084382212.1